L-asparagine biosynthesis in Nothobranchius furzeri

Class: Amino-acid biosynthesis. Proteins placed by automatic annotation (unreviewed entries).

Sub-pathway: L-asparagine from L-aspartate (L-Gln route)
Step 1 of 1: asparagine synthase (glutamine-hydrolyzing) (EC 6.3.5.4). Genes: ASNS (A0A1A8VGN5)
  L-aspartate + L-glutamine + ATP + H2O = L-asparagine + L-glutamate + AMP + diphosphate + H(+) [RHEA:12228]
